UMP biosynthesis I in Corynebacterium pseudopelargi
Subsystem of Corynebacterium-Pseudopelargi (paromita98/RECONSTRUCTION-OF-GENOME-SCALE-METABOLIC-MODEL), a genome-scale metabolic model of Corynebacterium pseudopelargi. It holds 11 reactions and 6 genes.

1. hydrogen-carbonate:L-glutamine amido-ligase (ADP-forming, carbamate-phosphorylating) (rxn00414_c0), EC 6.3.5.5, 2.7.2.9
   H2O + 2 ATP + L-Glutamine + H2CO3 -> Phosphate + 2 H+ + 2 ADP + L-Glutamate + Carbamoylphosphate  (cytosol)
   Genes: NZ_CP033898_1_1112052_1113173 and NZ_CP033898_1_1113228_1116551

2. Carbamoyl-phosphate:L-aspartate carbamoyltransferase (rxn01018_c0), EC 2.1.3.2
   Carbamoylphosphate + L-Aspartate <-> Phosphate + H+ + N-Carbamoyl-L-aspartate  (cytosol)

3. (S)-Dihydroorotate amidohydrolase (rxn01465_c0), EC 3.5.2.3
   H2O + S-Dihydroorotate <-> H+ + N-Carbamoyl-L-aspartate  (cytosol)
   Genes: NZ_CP033898_1_1110706_1111944

4. rxn07456 (rxn07456_c0), EC 6.3.5.5, 2.7.2.9
   NH3 + 2 ATP + H2CO3 -> Phosphate + 2 H+ + 2 ADP + Carbamoylphosphate  (cytosol)
   Genes: NZ_CP033898_1_1112052_1113173 and NZ_CP033898_1_1113228_1116551

5. (S)-dihydroorotate:quinone oxidoreductase (rxn08335_c0), EC 1.3.5.2
   S-Dihydroorotate + Ubiquinone-8 -> Orotate + Ubiquinol-8  (cytosol)
   Genes: NZ_CP033898_1_1190085_1189033

6. Orotidine-5'-phosphate:diphosphate phospho-alpha-D-ribosyl-transferase (rxn01362_c0), EC 2.4.2.10
   PRPP + Orotate -> PPi + H+ + Orotidylic acid  (cytosol)
   Genes: NZ_CP033898_1_264277_264774

7. orotidine-5'-phosphate carboxy-lyase (UMP-forming) (rxn00710_c0), EC 4.1.1.23
   H+ + Orotidylic acid -> CO2 + UMP  (cytosol)
   Genes: NZ_CP033898_1_1116674_1117519

8. 5-fluorouridine monophosphate:diphosphate phospho-alpha-D-ribosyl-transferase (rxn11759_c0), EC 2.4.2.10
   PRPP + 5-FU -> PPi + 5-Fluorouridine monophosphate  (cytosol)
   Genes: NZ_CP033898_1_264277_264774

9. dihydroorotate dehydrogenase (rxn13690_c0), EC 1.3.5.2
   S-Dihydroorotate + Menaquinone 7 -> Orotate + mql7  (cytosol)
   Genes: NZ_CP033898_1_1190085_1189033

10. dihydroorotate dehydrogenase (rxn13691_c0), EC 1.3.5.2
   S-Dihydroorotate + methylmenaquinone 7 -> Orotate + methymenaquinol 7  (cytosol)
   Genes: NZ_CP033898_1_1190085_1189033

11. (S)-dihydroorotate:quinone oxidoreductase (rxn14299_c0), EC 1.3.5.2
   S-Dihydroorotate + Chinone -> Orotate + Quinol  (cytosol)
   Genes: NZ_CP033898_1_1190085_1189033

Genes: NZ_CP033898_1_1112052_1113173, NZ_CP033898_1_1113228_1116551, NZ_CP033898_1_1116674_1117519, NZ_CP033898_1_264277_264774, NZ_CP033898_1_1110706_1111944, NZ_CP033898_1_1190085_1189033